# Glycerophospholipid metabolism - Oceaniferula spumae
KEGG pathway osu00564
Organism: Oceaniferula spumae (Prokaryotes > Bacteria > Verrucomicrobiota > Oceaniferula)
Genes are placed on KEGG's reference pathway by orthology. The organism may not use every step.
Class: Metabolism > Lipid metabolism

Phosphatidylethanolamine (PE) biosynthesis, PA => PS => PE (module M00093, complete in this genome)
1) Phosphatidate => CDP-diacylglycerol. CTP + Phosphatidate <=> Diphosphate + CDP-diacylglycerol (R01799, EC 2.7.7.41). Catalysed by phosphatidate cytidylyltransferase: NT6N_38320.
2) CDP-diacylglycerol => Phosphatidylserine. CDP-diacylglycerol + L-Serine <=> CMP + Phosphatidylserine (R01800, EC 2.7.8.8). Catalysed by CDP-diacylglycerol---serine O-phosphatidyltransferase: NT6N_26460.
3) Phosphatidylserine => Phosphatidylethanolamine. Phosphatidylserine <=> Phosphatidylethanolamine + CO2 (R02055, EC 4.1.1.65). Catalysed by phosphatidylserine decarboxylase: psd (NT6N_00200).

Further reactions
  sn-Glycero-3-phosphocholine => sn-Glycerol 3-phosphate + Choline. sn-Glycero-3-phosphocholine + H2O <=> Choline + sn-Glycerol 3-phosphate (R01030, EC 3.1.4.46). Catalysed by glycerophosphoryl diester phosphodiesterase: NT6N_07570.
  sn-Glycerol 3-phosphate <=> Glycerone phosphate. sn-Glycerol 3-phosphate + NAD+ <=> Glycerone phosphate + NADH + H+ (R00842, EC 1.1.1.94). Catalysed by glycerol-3-phosphate dehydrogenase (NAD(P)+): gpsA (NT6N_33680).
  sn-Glycerol 3-phosphate <=> Glycerone phosphate. sn-Glycerol 3-phosphate + NADP+ <=> Glycerone phosphate + NADPH + H+ (R00844, EC 1.1.1.94). Catalysed by glycerol-3-phosphate dehydrogenase (NAD(P)+): gpsA.
  sn-Glycerol 3-phosphate <=> Glycerone phosphate. sn-Glycerol 3-phosphate + FAD <=> Glycerone phosphate + FADH2 (R00848, EC 1.1.5.3). Catalysed by glycerol-3-phosphate dehydrogenase: NT6N_07580.
  sn-Glycerol 3-phosphate => 1-Acyl-sn-glycerol 3-phosphate. Acyl phosphate + sn-Glycerol 3-phosphate <=> 1-Acyl-sn-glycerol 3-phosphate + Orthophosphate (R12241, EC 2.3.1.275). Catalysed by acyl phosphate:glycerol-3-phosphate acyltransferase: plsY (NT6N_33690).
  sn-Glycero-3-phosphoethanolamine => Ethanolamine + sn-Glycerol 3-phosphate. sn-Glycero-3-phosphoethanolamine + H2O <=> Ethanolamine + sn-Glycerol 3-phosphate (R01470, EC 3.1.4.46). Catalysed by glycerophosphoryl diester phosphodiesterase: NT6N_07570.
  CDP-diacylglycerol => Phosphatidylglycerophosphate. CDP-diacylglycerol + sn-Glycerol 3-phosphate <=> CMP + Phosphatidylglycerophosphate (R01801, EC 2.7.8.5). Catalysed by CDP-diacylglycerol---glycerol-3-phosphate 3-phosphatidyltransferase: pgsA (NT6N_37560).
  CDP-diacylglycerol + Phosphatidylglycerol => Cardiolipin. Phosphatidylglycerol + CDP-diacylglycerol <=> Cardiolipin + CMP (R02030, EC 2.7.8.41). Catalysed by cardiolipin synthase (CMP-forming): NT6N_07520.
  Phosphatidylglycerol => Cardiolipin. 2 Phosphatidylglycerol <=> Cardiolipin + Glycerol (R07390, EC 2.7.8.-). Catalysed by cardiolipin synthase A/B: cls_1 (NT6N_01420), cls_2 (NT6N_15390), clsA (NT6N_25630), NT6N_27290, cls_3 (NT6N_35150).

Modules complete in this genome
  Phosphatidylethanolamine (PE) biosynthesis, PA => PS => PE (M00093)
